Organism: Fragaria x ananassa
Source: PlantRegMap (part 3 of 5)
Method: promoter scan with the factor's binding motif, no further support

Genes with the motif in their promoter, continued:
FANhyb_rscf00000043.1.g00009.1, FANhyb_rscf00004968.1.g00001.1, FANhyb_rscf00000138.1.g00009.1, FANhyb_rscf00000631.1.g00001.1, FANhyb_rscf00000787.1.g00009.1, FANhyb_rscf00002414.1.g00001.1, FANhyb_icon00012881_a.1.g00001.1, FANhyb_rscf00000571.1.g00008.1, FANhyb_rscf00001762.1.g00001.1, FANhyb_rscf00000036.1.g00029.1, FANhyb_icon00012114_a.1.g00001.1, FANhyb_rscf00003370.1.g00001.1, FANhyb_rscf00001210.1.g00001.1, FANhyb_rscf00000679.1.g00003.1, FANhyb_rscf00000372.1.g00004.1, FANhyb_icon00002330_a.1.g00001.1, FANhyb_rscf00000040.1.g00006.1, FANhyb_icon00050241_a.1.g00001.1, FANhyb_rscf00000013.1.g00027.1, FANhyb_icon00000324_a.1.g00001.1, FANhyb_icon00008697_a.1.g00001.1, FANhyb_rscf00000658.1.g00003.1, FANhyb_rscf00000223.1.g00012.1, FANhyb_rscf00000069.1.g00021.1, FANhyb_icon00018413_a.1.g00001.1,
FANhyb_rscf00000095.1.g00010.1, FANhyb_icon00003353_a.1.g00001.1, FANhyb_icon00003923_a.1.g00001.1, FANhyb_icon00002003_a.1.g00001.1, FANhyb_rscf00000007.1.g00033.1, FANhyb_rscf00000236.1.g00011.1, FANhyb_icon00001688_a.1.g00001.1, FANhyb_icon00000237_a.1.g00001.1, FANhyb_rscf00000545.1.g00004.1, FANhyb_rscf00000566.1.g00008.1, FANhyb_icon00031348_a.1.g00001.1, FANhyb_rscf00000749.1.g00007.1, FANhyb_icon20122083_s.1.g00001.1, FANhyb_rscf00000280.1.g00005.1, FANhyb_rscf00000815.1.g00004.1, FANhyb_rscf00005399.1.g00002.1, FANhyb_rscf00001217.1.g00002.1, FANhyb_icon00045702_a.1.g00001.1, FANhyb_icon19490073_s.1.g00001.1, FANhyb_rscf00001117.1.g00004.1, FANhyb_rscf00000450.1.g00002.1, FANhyb_icon00003716_a.1.g00001.1, FANhyb_rscf00000124.1.g00002.1, FANhyb_icon00015510_a.1.g00001.1, FANhyb_rscf00000102.1.g00006.1,
FANhyb_rscf00000860.1.g00002.1, FANhyb_rscf00000248.1.g00004.1, FANhyb_rscf00000037.1.g00031.1, FANhyb_rscf00000906.1.g00002.1, FANhyb_rscf00000384.1.g00002.1, FANhyb_rscf00000391.1.g00005.1, FANhyb_rscf00004512.1.g00001.1, FANhyb_rscf00001182.1.g00004.1, FANhyb_icon00010252_a.1.g00001.1, FANhyb_icon00011495_a.1.g00001.1, FANhyb_rscf00000619.1.g00005.1, FANhyb_rscf00000389.1.g00008.1, FANhyb_rscf00000404.1.g00004.1, FANhyb_icon00004510_a.1.g00001.1, FANhyb_rscf00004732.1.g00001.1, FANhyb_rscf00000291.1.g00001.1, FANhyb_icon00006544_a.1.g00001.1, FANhyb_icon00002062_a.1.g00001.1, FANhyb_rscf00005546.1.g00001.1, FANhyb_rscf00003165.1.g00002.1, FANhyb_rscf00001451.1.g00003.1, FANhyb_rscf00000342.1.g00005.1, FANhyb_rscf00000291.1.g00005.1, FANhyb_rscf00000746.1.g00002.1, FANhyb_rscf00002768.1.g00001.1,
FANhyb_icon00037690_a.1.g00001.1, FANhyb_rscf00001584.1.g00001.1, FANhyb_rscf00000176.1.g00009.1, FANhyb_rscf00000035.1.g00011.1, FANhyb_rscf00000268.1.g00014.1, FANhyb_rscf00000221.1.g00013.1, FANhyb_rscf00000040.1.g00003.1, FANhyb_rscf00000118.1.g00014.1, FANhyb_rscf00000003.1.g00033.1, FANhyb_rscf00000665.1.g00007.1, FANhyb_rscf00001002.1.g00003.1, FANhyb_rscf00000030.1.g00021.1, FANhyb_rscf00004166.1.g00001.1, FANhyb_rscf00002120.1.g00002.1, FANhyb_rscf00007178.1.g00001.1, FANhyb_rscf00000217.1.g00009.1, FANhyb_rscf00000159.1.g00011.1, FANhyb_rscf00001197.1.g00004.1, FANhyb_rscf00001956.1.g00001.1, FANhyb_rscf00000386.1.g00007.1, FANhyb_rscf00000253.1.g00011.1, FANhyb_icon00002927_a.1.g00001.1, FANhyb_rscf00000442.1.g00002.1, FANhyb_rscf00000603.1.g00003.1, FANhyb_icon00004416_a.1.g00001.1,
FANhyb_icon00003649_a.1.g00001.1, FANhyb_rscf00000231.1.g00001.1, FANhyb_icon00014346_a.1.g00001.1, FANhyb_rscf00001314.1.g00001.1, FANhyb_rscf00004478.1.g00001.1, FANhyb_rscf00001695.1.g00003.1, FANhyb_rscf00000094.1.g00024.1, FANhyb_rscf00000024.1.g00032.1, FANhyb_rscf00003257.1.g00001.1, FANhyb_rscf00000549.1.g00007.1, FANhyb_rscf00000435.1.g00005.1, FANhyb_rscf00000773.1.g00002.1, FANhyb_rscf00000414.1.g00007.1, FANhyb_rscf00000332.1.g00001.1, FANhyb_icon00002170_a.1.g00001.1, FANhyb_rscf00002984.1.g00001.1, FANhyb_rscf00004731.1.g00002.1, FANhyb_rscf00006353.1.g00001.1, FANhyb_rscf00000036.1.g00025.1, FANhyb_rscf00000045.1.g00009.1, FANhyb_rscf00001825.1.g00002.1, FANhyb_rscf00002683.1.g00001.1, FANhyb_rscf00000048.1.g00019.1, FANhyb_rscf00000395.1.g00012.1, FANhyb_rscf00000243.1.g00006.1,
FANhyb_icon00005017_a.1.g00001.1, FANhyb_rscf00000002.1.g00008.1, FANhyb_icon00002453_a.1.g00001.1, FANhyb_rscf00000730.1.g00007.1, FANhyb_rscf00000742.1.g00004.1, FANhyb_rscf00001015.1.g00001.1, FANhyb_rscf00001595.1.g00004.1, FANhyb_rscf00000002.1.g00017.1, FANhyb_rscf00000025.1.g00019.1, FANhyb_rscf00000094.1.g00007.1, FANhyb_rscf00007598.1.g00001.1, FANhyb_icon00006969_a.1.g00001.1, FANhyb_rscf00004019.1.g00001.1, FANhyb_rscf00000722.1.g00008.1, FANhyb_rscf00002960.1.g00001.1, FANhyb_rscf00000298.1.g00008.1, FANhyb_icon00018614_a.1.g00001.1, FANhyb_rscf00000073.1.g00016.1, FANhyb_rscf00006334.1.g00001.1, FANhyb_rscf00001151.1.g00002.1, FANhyb_icon00000140_a.1.g00001.1, FANhyb_rscf00001326.1.g00001.1, FANhyb_icon00028664_a.1.g00001.1, FANhyb_rscf00001424.1.g00001.1, FANhyb_icon00000190_a.1.g00001.1,
FANhyb_icon00022524_a.1.g00001.1, FANhyb_rscf00000793.1.g00004.1, FANhyb_rscf00000792.1.g00007.1, FANhyb_rscf00003674.1.g00001.1, FANhyb_rscf00001193.1.g00005.1, FANhyb_rscf00003549.1.g00001.1, FANhyb_rscf00001329.1.g00002.1, FANhyb_rscf00006032.1.g00001.1, FANhyb_rscf00005352.1.g00001.1, FANhyb_rscf00000326.1.g00006.1, FANhyb_rscf00001250.1.g00003.1, FANhyb_rscf00001410.1.g00001.1, FANhyb_rscf00007435.1.g00001.1, FANhyb_rscf00000516.1.g00002.1, FANhyb_rscf00000951.1.g00002.1, FANhyb_icon18561389_s.1.g00001.1, FANhyb_rscf00003274.1.g00001.1, FANhyb_rscf00003834.1.g00001.1, FANhyb_rscf00001203.1.g00001.1, FANhyb_rscf00000030.1.g00002.1, FANhyb_rscf00000496.1.g00006.1, FANhyb_rscf00003776.1.g00002.1, FANhyb_rscf00000122.1.g00014.1, FANhyb_rscf00000429.1.g00004.1, FANhyb_rscf00007182.1.g00001.1,
FANhyb_rscf00007413.1.g00001.1, FANhyb_rscf00000856.1.g00004.1, FANhyb_rscf00002731.1.g00001.1, FANhyb_rscf00000451.1.g00012.1, FANhyb_rscf00001986.1.g00003.1, FANhyb_rscf00001891.1.g00002.1, FANhyb_icon00040027_a.1.g00001.1, FANhyb_rscf00001588.1.g00003.1, FANhyb_rscf00000025.1.g00032.1, FANhyb_icon00005531_a.1.g00001.1, FANhyb_rscf00006571.1.g00001.1, FANhyb_rscf00000333.1.g00006.1, FANhyb_rscf00000728.1.g00004.1, FANhyb_rscf00000012.1.g00005.1, FANhyb_rscf00000396.1.g00006.1, FANhyb_rscf00000707.1.g00002.1, FANhyb_rscf00000014.1.g00027.1, FANhyb_rscf00001711.1.g00001.1, FANhyb_icon00011029_a.1.g00001.1, FANhyb_rscf00007556.1.g00001.1, FANhyb_rscf00000066.1.g00023.1, FANhyb_rscf00001884.1.g00003.1, FANhyb_rscf00000848.1.g00006.1, FANhyb_rscf00000041.1.g00006.1, FANhyb_rscf00004276.1.g00001.1,
FANhyb_rscf00001410.1.g00002.1, FANhyb_rscf00000338.1.g00011.1, FANhyb_rscf00000382.1.g00006.1, FANhyb_icon00006270_a.1.g00001.1, FANhyb_rscf00000031.1.g00034.1, FANhyb_icon00003397_a.1.g00001.1, FANhyb_rscf00003161.1.g00001.1, FANhyb_rscf00000880.1.g00003.1, FANhyb_rscf00000014.1.g00006.1, FANhyb_rscf00001542.1.g00003.1, FANhyb_rscf00000157.1.g00016.1, FANhyb_icon00015011_a.1.g00001.1, FANhyb_rscf00000674.1.g00001.1, FANhyb_rscf00000755.1.g00006.1, FANhyb_rscf00000030.1.g00008.1, FANhyb_icon00007594_a.1.g00001.1, FANhyb_rscf00000565.1.g00008.1, FANhyb_rscf00000157.1.g00015.1, FANhyb_rscf00000079.1.g00022.1, FANhyb_rscf00000824.1.g00008.1, FANhyb_icon00002889_a.1.g00001.1, FANhyb_rscf00001091.1.g00002.1, FANhyb_rscf00000082.1.g00012.1, FANhyb_rscf00000266.1.g00012.1, FANhyb_rscf00000128.1.g00013.1,
FANhyb_rscf00002300.1.g00001.1, FANhyb_icon19318859_s.1.g00001.1, FANhyb_rscf00000112.1.g00001.1, FANhyb_rscf00000492.1.g00004.1, FANhyb_rscf00002123.1.g00003.1, FANhyb_rscf00004647.1.g00001.1, FANhyb_rscf00002605.1.g00001.1, FANhyb_icon00000465_a.1.g00001.1, FANhyb_icon00004539_a.1.g00001.1, FANhyb_icon00003684_a.1.g00001.1, FANhyb_rscf00000923.1.g00004.1, FANhyb_rscf00001781.1.g00001.1, FANhyb_icon00012652_a.1.g00001.1, FANhyb_rscf00000152.1.g00011.1, FANhyb_rscf00000825.1.g00003.1, FANhyb_rscf00000178.1.g00004.1, FANhyb_icon18683055_s.1.g00001.1, FANhyb_rscf00000172.1.g00004.1, FANhyb_rscf00007134.1.g00001.1, FANhyb_iscf00137678_1_s.1.g00001.1, FANhyb_icon00015718_a.1.g00001.1, FANhyb_rscf00006840.1.g00001.1, FANhyb_rscf00000429.1.g00001.1, FANhyb_rscf00000808.1.g00002.1, FANhyb_rscf00000275.1.g00002.1,
FANhyb_rscf00001961.1.g00001.1, FANhyb_rscf00000181.1.g00014.1, FANhyb_rscf00000035.1.g00015.1, FANhyb_rscf00000454.1.g00001.1, FANhyb_rscf00000586.1.g00002.1, FANhyb_rscf00001216.1.g00001.1, FANhyb_rscf00000478.1.g00005.1, FANhyb_icon00003357_a.1.g00001.1, FANhyb_icon00006493_a.1.g00001.1, FANhyb_icon00003916_a.1.g00001.1, FANhyb_rscf00000918.1.g00006.1, FANhyb_rscf00000251.1.g00010.1, FANhyb_rscf00001040.1.g00003.1, FANhyb_rscf00006745.1.g00001.1, FANhyb_rscf00000227.1.g00005.1, FANhyb_rscf00000203.1.g00004.1, FANhyb_icon00053005_a.1.g00001.1, FANhyb_icon00029053_a.1.g00001.1, FANhyb_rscf00000166.1.g00008.1, FANhyb_icon00009937_a.1.g00001.1, FANhyb_rscf00000075.1.g00013.1, FANhyb_rscf00000263.1.g00003.1, FANhyb_rscf00000014.1.g00023.1, FANhyb_rscf00004605.1.g00001.1, FANhyb_icon00007456_a.1.g00001.1,
FANhyb_rscf00002957.1.g00001.1, FANhyb_rscf00002159.1.g00001.1, FANhyb_rscf00000310.1.g00005.1, FANhyb_rscf00000551.1.g00006.1, FANhyb_rscf00000118.1.g00013.1, FANhyb_rscf00001308.1.g00001.1, FANhyb_rscf00000543.1.g00008.1, FANhyb_rscf00001064.1.g00008.1, FANhyb_rscf00001822.1.g00004.1, FANhyb_rscf00000934.1.g00001.1, FANhyb_rscf00005041.1.g00001.1, FANhyb_icon00030692_a.1.g00001.1, FANhyb_rscf00000092.1.g00008.1, FANhyb_rscf00000047.1.g00016.1, FANhyb_rscf00000458.1.g00003.1, FANhyb_icon00008827_a.1.g00001.1, FANhyb_rscf00000245.1.g00015.1, FANhyb_rscf00000061.1.g00026.1, FANhyb_rscf00000004.1.g00042.1, FANhyb_rscf00000052.1.g00010.1, FANhyb_rscf00000137.1.g00008.1, FANhyb_rscf00000032.1.g00014.1, FANhyb_rscf00000159.1.g00014.1, FANhyb_rscf00000294.1.g00001.1, FANhyb_rscf00000400.1.g00005.1,
FANhyb_rscf00000611.1.g00008.1, FANhyb_rscf00000895.1.g00004.1, FANhyb_rscf00000255.1.g00003.1, FANhyb_rscf00000138.1.g00008.1, FANhyb_iscf00381823_1_s.1.g00001.1, FANhyb_rscf00001768.1.g00002.1, FANhyb_rscf00002947.1.g00002.1, FANhyb_icon00007047_a.1.g00001.1, FANhyb_rscf00001081.1.g00001.1, FANhyb_rscf00003067.1.g00001.1, FANhyb_icon00046070_a.1.g00001.1, FANhyb_icon00001510_a.1.g00001.1, FANhyb_rscf00006950.1.g00001.1, FANhyb_rscf00002051.1.g00001.1, FANhyb_icon00007289_a.1.g00001.1, FANhyb_icon00015123_a.1.g00001.1, FANhyb_rscf00000086.1.g00011.1, FANhyb_rscf00000411.1.g00004.1, FANhyb_rscf00000331.1.g00008.1, FANhyb_icon00020007_a.1.g00001.1, FANhyb_icon00004139_a.1.g00001.1, FANhyb_rscf00000134.1.g00017.1, FANhyb_rscf00000749.1.g00002.1, FANhyb_rscf00000524.1.g00003.1, FANhyb_rscf00001134.1.g00001.1,
FANhyb_rscf00001213.1.g00007.1, FANhyb_icon00002465_a.1.g00001.1, FANhyb_rscf00000099.1.g00011.1, FANhyb_rscf00000977.1.g00001.1, FANhyb_rscf00000067.1.g00024.1, FANhyb_rscf00001241.1.g00001.1, FANhyb_rscf00007166.1.g00001.1, FANhyb_rscf00000035.1.g00024.1, FANhyb_icon00013577_a.1.g00001.1, FANhyb_rscf00000966.1.g00002.1, FANhyb_rscf00002797.1.g00001.1, FANhyb_rscf00001285.1.g00006.1, FANhyb_rscf00001718.1.g00003.1, FANhyb_rscf00000129.1.g00013.1, FANhyb_rscf00000003.1.g00027.1, FANhyb_icon00000168_a.1.g00001.1, FANhyb_rscf00000171.1.g00002.1, FANhyb_rscf00000028.1.g00005.1, FANhyb_rscf00003153.1.g00003.1, FANhyb_icon20527116_s.1.g00001.1, FANhyb_rscf00000618.1.g00002.1, FANhyb_rscf00000128.1.g00014.1, FANhyb_icon00008273_a.1.g00001.1, FANhyb_rscf00000013.1.g00010.1, FANhyb_rscf00000051.1.g00014.1,
FANhyb_rscf00004112.1.g00002.1, FANhyb_rscf00001136.1.g00001.1, FANhyb_rscf00002350.1.g00003.1, FANhyb_rscf00000797.1.g00002.1, FANhyb_rscf00001568.1.g00002.1, FANhyb_rscf00004249.1.g00001.1, FANhyb_rscf00000891.1.g00004.1, FANhyb_rscf00000157.1.g00009.1, FANhyb_icon00000941_a.1.g00001.1, FANhyb_rscf00007526.1.g00001.1, FANhyb_rscf00004734.1.g00001.1, FANhyb_rscf00000333.1.g00007.1, FANhyb_rscf00002527.1.g00001.1, FANhyb_rscf00001714.1.g00001.1, FANhyb_rscf00007078.1.g00001.1, FANhyb_rscf00001004.1.g00005.1, FANhyb_icon00050427_a.1.g00001.1, FANhyb_rscf00000748.1.g00005.1, FANhyb_rscf00001051.1.g00003.1, FANhyb_icon00013700_a.1.g00001.1, FANhyb_icon00007186_a.1.g00001.1, FANhyb_rscf00002694.1.g00002.1, FANhyb_rscf00004275.1.g00001.1, FANhyb_rscf00000156.1.g00002.1, FANhyb_icon00019627_a.1.g00001.1,
FANhyb_icon00003072_a.1.g00001.1, FANhyb_rscf00004774.1.g00002.1, FANhyb_icon00019988_a.1.g00001.1, FANhyb_rscf00002821.1.g00002.1, FANhyb_rscf00001393.1.g00001.1, FANhyb_icon00049144_a.1.g00001.1, FANhyb_rscf00000460.1.g00007.1, FANhyb_rscf00001007.1.g00003.1, FANhyb_rscf00003449.1.g00001.1, FANhyb_icon00002083_a.1.g00001.1, FANhyb_rscf00000040.1.g00018.1, FANhyb_icon00009790_a.1.g00001.1, FANhyb_icon00005627_a.1.g00001.1, FANhyb_rscf00000112.1.g00005.1, FANhyb_rscf00002059.1.g00003.1, FANhyb_icon18146875_o.1.g00001.1, FANhyb_rscf00001739.1.g00001.1, FANhyb_rscf00000392.1.g00002.1, FANhyb_icon00001520_a.1.g00001.1, FANhyb_icon00001237_a.1.g00001.1, FANhyb_rscf00000085.1.g00016.1, FANhyb_rscf00004245.1.g00001.1, FANhyb_rscf00000373.1.g00001.1, FANhyb_rscf00000910.1.g00004.1, FANhyb_rscf00001490.1.g00004.1,
FANhyb_icon00000186_a.1.g00001.1, FANhyb_icon00007805_a.1.g00001.1, FANhyb_rscf00004709.1.g00001.1, FANhyb_icon00001240_a.1.g00001.1, FANhyb_icon00008637_a.1.g00001.1, FANhyb_rscf00000980.1.g00006.1, FANhyb_rscf00001231.1.g00003.1, FANhyb_rscf00000648.1.g00001.1, FANhyb_rscf00004959.1.g00001.1, FANhyb_icon00039089_a.1.g00001.1, FANhyb_rscf00000011.1.g00037.1, FANhyb_icon00005185_a.1.g00001.1, FANhyb_rscf00000854.1.g00003.1, FANhyb_rscf00000276.1.g00004.1, FANhyb_rscf00003843.1.g00001.1, FANhyb_icon00012976_a.1.g00001.1, FANhyb_rscf00002723.1.g00001.1, FANhyb_rscf00001469.1.g00003.1, FANhyb_rscf00000022.1.g00024.1, FANhyb_rscf00003068.1.g00002.1, FANhyb_icon00011874_a.1.g00001.1, FANhyb_icon00003221_a.1.g00001.1, FANhyb_icon00009260_a.1.g00001.1, FANhyb_icon00023329_a.1.g00001.1, FANhyb_icon00017817_a.1.g00001.1,
FANhyb_rscf00000349.1.g00003.1, FANhyb_rscf00004316.1.g00001.1, FANhyb_icon20470017_s.1.g00001.1, FANhyb_rscf00000342.1.g00001.1, FANhyb_rscf00000947.1.g00005.1, FANhyb_icon00009936_a.1.g00001.1, FANhyb_rscf00000211.1.g00005.1, FANhyb_rscf00000346.1.g00004.1, FANhyb_rscf00001512.1.g00003.1, FANhyb_rscf00000005.1.g00057.1, FANhyb_rscf00000153.1.g00008.1, FANhyb_rscf00000699.1.g00009.1, FANhyb_icon00005929_a.1.g00001.1, FANhyb_rscf00000002.1.g00021.1, FANhyb_rscf00000555.1.g00012.1, FANhyb_rscf00000810.1.g00008.1, FANhyb_rscf00003333.1.g00002.1, FANhyb_icon00003115_a.1.g00001.1, FANhyb_icon00006673_a.1.g00001.1, FANhyb_rscf00000209.1.g00013.1, FANhyb_rscf00000001.1.g00009.1, FANhyb_rscf00003225.1.g00001.1, FANhyb_rscf00002133.1.g00001.1, FANhyb_icon00008033_a.1.g00001.1, FANhyb_rscf00000505.1.g00005.1,
FANhyb_icon00015167_a.1.g00001.1, FANhyb_icon17694399_o.1.g00001.1, FANhyb_rscf00000179.1.g00009.1, FANhyb_icon00030557_a.1.g00001.1, FANhyb_rscf00000426.1.g00001.1, FANhyb_rscf00000141.1.g00001.1, FANhyb_rscf00000058.1.g00004.1, FANhyb_rscf00001138.1.g00004.1, FANhyb_rscf00001300.1.g00004.1, FANhyb_rscf00000761.1.g00003.1, FANhyb_rscf00000383.1.g00001.1, FANhyb_rscf00000748.1.g00006.1, FANhyb_rscf00001102.1.g00002.1, FANhyb_rscf00000702.1.g00002.1, FANhyb_rscf00000177.1.g00002.1, FANhyb_icon00006135_a.1.g00001.1, FANhyb_rscf00000001.1.g00007.1, FANhyb_icon00028512_a.1.g00001.1, FANhyb_rscf00002331.1.g00001.1, FANhyb_icon00001753_a.1.g00001.1, FANhyb_rscf00000221.1.g00001.1, FANhyb_icon00010315_a.1.g00001.1, FANhyb_rscf00001339.1.g00003.1, FANhyb_rscf00000988.1.g00004.1, FANhyb_rscf00000463.1.g00003.1,
FANhyb_rscf00000982.1.g00003.1, FANhyb_rscf00000679.1.g00007.1, FANhyb_rscf00000979.1.g00002.1, FANhyb_rscf00000003.1.g00048.1, FANhyb_icon19574613_s.1.g00001.1, FANhyb_rscf00001397.1.g00001.1, FANhyb_rscf00000293.1.g00001.1, FANhyb_rscf00003771.1.g00001.1, FANhyb_rscf00001195.1.g00001.1, FANhyb_rscf00000055.1.g00003.1, FANhyb_rscf00000023.1.g00019.1, FANhyb_rscf00000129.1.g00011.1, FANhyb_rscf00000363.1.g00002.1, FANhyb_rscf00000140.1.g00008.1, FANhyb_rscf00003882.1.g00001.1, FANhyb_icon00028880_a.1.g00001.1, FANhyb_rscf00001203.1.g00002.1, FANhyb_rscf00000306.1.g00014.1, FANhyb_rscf00000004.1.g00037.1, FANhyb_rscf00000906.1.g00004.1, FANhyb_rscf00004689.1.g00002.1, FANhyb_rscf00000099.1.g00009.1, FANhyb_rscf00000680.1.g00002.1, FANhyb_rscf00000260.1.g00002.1, FANhyb_icon00000862_a.1.g00001.1,
FANhyb_rscf00002009.1.g00001.1, FANhyb_icon00006136_a.1.g00001.1, FANhyb_rscf00000912.1.g00004.1, FANhyb_rscf00000138.1.g00002.1, FANhyb_rscf00000697.1.g00001.1, FANhyb_rscf00004515.1.g00001.1, FANhyb_rscf00000235.1.g00018.1, FANhyb_icon00000600_a.1.g00001.1, FANhyb_rscf00000747.1.g00001.1, FANhyb_rscf00000255.1.g00006.1, FANhyb_icon00008828_a.1.g00001.1, FANhyb_rscf00003420.1.g00002.1, FANhyb_rscf00000319.1.g00003.1, FANhyb_rscf00002652.1.g00002.1, FANhyb_rscf00000049.1.g00028.1, FANhyb_rscf00000266.1.g00004.1, FANhyb_rscf00006035.1.g00001.1, FANhyb_icon00012015_a.1.g00001.1, FANhyb_rscf00000467.1.g00010.1, FANhyb_icon00001177_a.1.g00001.1, FANhyb_icon00003321_a.1.g00001.1, FANhyb_rscf00001318.1.g00003.1, FANhyb_icon00030106_a.1.g00001.1, FANhyb_rscf00000260.1.g00005.1, FANhyb_rscf00002079.1.g00002.1,
FANhyb_rscf00000212.1.g00022.1, FANhyb_rscf00000589.1.g00009.1, FANhyb_icon20563634_s.1.g00001.1, FANhyb_rscf00000663.1.g00002.1, FANhyb_rscf00003042.1.g00001.1, FANhyb_icon00006391_a.1.g00001.1, FANhyb_rscf00000085.1.g00004.1, FANhyb_rscf00000260.1.g00003.1, FANhyb_rscf00000185.1.g00015.1, FANhyb_rscf00000098.1.g00012.1, FANhyb_rscf00002201.1.g00001.1, FANhyb_rscf00004196.1.g00001.1, FANhyb_rscf00007521.1.g00001.1, FANhyb_icon00006910_a.1.g00001.1, FANhyb_rscf00001986.1.g00002.1, FANhyb_icon00012180_a.1.g00001.1, FANhyb_rscf00000196.1.g00002.1, FANhyb_rscf00001106.1.g00001.1, FANhyb_rscf00004869.1.g00001.1, FANhyb_rscf00001896.1.g00002.1, FANhyb_rscf00000351.1.g00010.1, FANhyb_rscf00000270.1.g00011.1, FANhyb_rscf00000151.1.g00015.1, FANhyb_icon16706045_s.1.g00001.1, FANhyb_rscf00001692.1.g00002.1,
FANhyb_rscf00000348.1.g00007.1, FANhyb_icon00002645_a.1.g00001.1, FANhyb_rscf00000066.1.g00024.1, FANhyb_rscf00000469.1.g00008.1, FANhyb_icon00019362_a.1.g00001.1, FANhyb_icon00003199_a.1.g00001.1, FANhyb_icon00001966_a.1.g00001.1, FANhyb_rscf00000038.1.g00002.1, FANhyb_rscf00000366.1.g00004.1, FANhyb_icon00015031_a.1.g00001.1, FANhyb_rscf00000342.1.g00009.1, FANhyb_icon00011879_a.1.g00001.1, FANhyb_rscf00001900.1.g00001.1, FANhyb_rscf00000373.1.g00002.1, FANhyb_icon00004583_a.1.g00001.1, FANhyb_rscf00000082.1.g00013.1, FANhyb_icon00000267_a.1.g00001.1, FANhyb_icon00021319_a.1.g00001.1, FANhyb_rscf00000607.1.g00007.1, FANhyb_rscf00006481.1.g00001.1, FANhyb_icon00010521_a.1.g00001.1, FANhyb_rscf00000076.1.g00016.1, FANhyb_rscf00000410.1.g00005.1, FANhyb_rscf00000480.1.g00010.1, FANhyb_rscf00000320.1.g00006.1,
FANhyb_rscf00000316.1.g00003.1, FANhyb_rscf00006077.1.g00001.1, FANhyb_rscf00001773.1.g00003.1, FANhyb_rscf00000173.1.g00014.1, FANhyb_rscf00003223.1.g00001.1, FANhyb_rscf00000199.1.g00004.1, FANhyb_rscf00000005.1.g00047.1, FANhyb_rscf00000488.1.g00005.1, FANhyb_rscf00007447.1.g00001.1, FANhyb_icon00006564_a.1.g00001.1, FANhyb_rscf00003206.1.g00001.1, FANhyb_rscf00004435.1.g00002.1, FANhyb_rscf00001424.1.g00003.1, FANhyb_icon00013295_a.1.g00001.1, FANhyb_rscf00000076.1.g00019.1, FANhyb_rscf00000542.1.g00003.1, FANhyb_rscf00000631.1.g00005.1, FANhyb_rscf00000017.1.g00023.1, FANhyb_rscf00000001.1.g00006.1, FANhyb_rscf00005485.1.g00001.1, FANhyb_icon00022873_a.1.g00001.1, FANhyb_rscf00000611.1.g00002.1, FANhyb_rscf00000273.1.g00005.1, FANhyb_rscf00000070.1.g00014.1, FANhyb_icon00014709_a.1.g00001.1,
FANhyb_rscf00000101.1.g00021.1, FANhyb_icon00007463_a.1.g00001.1, FANhyb_icon00010455_a.1.g00001.1, FANhyb_rscf00000775.1.g00004.1, FANhyb_icon19742635_s.1.g00001.1, FANhyb_rscf00000129.1.g00020.1, FANhyb_rscf00000455.1.g00006.1, FANhyb_rscf00000712.1.g00002.1, FANhyb_rscf00001373.1.g00004.1, FANhyb_icon00002249_a.1.g00001.1, FANhyb_rscf00000178.1.g00008.1, FANhyb_rscf00001402.1.g00001.1, FANhyb_rscf00000822.1.g00003.1, FANhyb_rscf00000965.1.g00004.1, FANhyb_icon00005938_a.1.g00001.1, FANhyb_rscf00000489.1.g00001.1, FANhyb_rscf00004418.1.g00001.1, FANhyb_rscf00000224.1.g00014.1, FANhyb_icon00008271_a.1.g00001.1, FANhyb_rscf00001064.1.g00001.1, FANhyb_rscf00000126.1.g00008.1, FANhyb_rscf00000532.1.g00004.1, FANhyb_icon00009349_a.1.g00001.1, FANhyb_rscf00003710.1.g00001.1, FANhyb_rscf00005707.1.g00001.1,
FANhyb_rscf00000105.1.g00009.1, FANhyb_rscf00001215.1.g00001.1, FANhyb_icon00017823_a.1.g00001.1, FANhyb_rscf00000011.1.g00002.1, FANhyb_rscf00000282.1.g00008.1, FANhyb_rscf00000902.1.g00003.1, FANhyb_icon00004261_a.1.g00001.1, FANhyb_rscf00000108.1.g00014.1, FANhyb_rscf00000341.1.g00004.1, FANhyb_rscf00006111.1.g00001.1, FANhyb_rscf00002712.1.g00001.1, FANhyb_icon00000269_a.1.g00001.1, FANhyb_rscf00001907.1.g00001.1, FANhyb_rscf00000957.1.g00004.1, FANhyb_rscf00002801.1.g00001.1, FANhyb_rscf00000923.1.g00001.1, FANhyb_rscf00000041.1.g00016.1, FANhyb_rscf00004488.1.g00001.1, FANhyb_icon00025896_a.1.g00001.1, FANhyb_rscf00004483.1.g00001.1, FANhyb_icon00005310_a.1.g00001.1, FANhyb_rscf00000218.1.g00008.1, FANhyb_icon00038773_a.1.g00001.1, FANhyb_rscf00002292.1.g00002.1, FANhyb_rscf00000387.1.g00003.1,
FANhyb_icon00010575_a.1.g00001.1, FANhyb_rscf00006408.1.g00001.1, FANhyb_rscf00000032.1.g00016.1, FANhyb_icon00002603_a.1.g00001.1, FANhyb_icon00000427_a.1.g00001.1, FANhyb_rscf00002251.1.g00001.1, FANhyb_rscf00000084.1.g00013.1, FANhyb_rscf00000053.1.g00013.1, FANhyb_rscf00000270.1.g00007.1, FANhyb_rscf00000790.1.g00004.1, FANhyb_rscf00000768.1.g00002.1, FANhyb_rscf00000260.1.g00001.1, FANhyb_rscf00000070.1.g00004.1, FANhyb_rscf00000657.1.g00004.1, FANhyb_rscf00000137.1.g00007.1, FANhyb_rscf00001306.1.g00002.1, FANhyb_icon00011832_a.1.g00001.1, FANhyb_rscf00000588.1.g00003.1, FANhyb_rscf00000639.1.g00001.1, FANhyb_icon00001752_a.1.g00001.1, FANhyb_rscf00005313.1.g00001.1, FANhyb_icon00001331_a.1.g00001.1, FANhyb_rscf00000080.1.g00010.1, FANhyb_icon00007194_a.1.g00001.1, FANhyb_icon00008403_a.1.g00001.1,
FANhyb_rscf00000268.1.g00011.1, FANhyb_iscf00330600_2_s.1.g00001.1, FANhyb_rscf00000281.1.g00010.1, FANhyb_rscf00000013.1.g00026.1, FANhyb_rscf00000122.1.g00009.1, FANhyb_icon00012565_a.1.g00001.1, FANhyb_rscf00000096.1.g00003.1, FANhyb_iscf00246581_1_s.1.g00001.1, FANhyb_rscf00000757.1.g00003.1, FANhyb_rscf00000245.1.g00011.1, FANhyb_rscf00000168.1.g00004.1, FANhyb_rscf00000884.1.g00005.1, FANhyb_icon00028687_a.1.g00001.1, FANhyb_icon00003992_a.1.g00001.1, FANhyb_rscf00000075.1.g00004.1, FANhyb_rscf00000092.1.g00010.1, FANhyb_rscf00001114.1.g00003.1, FANhyb_rscf00000571.1.g00006.1, FANhyb_rscf00001425.1.g00002.1, FANhyb_rscf00000819.1.g00002.1, FANhyb_icon00012052_a.1.g00001.1, FANhyb_icon00057614_a.1.g00001.1, FANhyb_icon00004633_a.1.g00001.1, FANhyb_rscf00000016.1.g00013.1, FANhyb_rscf00001167.1.g00002.1,
FANhyb_rscf00000534.1.g00004.1, FANhyb_rscf00004949.1.g00001.1, FANhyb_icon00016969_a.1.g00001.1, FANhyb_rscf00000815.1.g00006.1, FANhyb_rscf00000029.1.g00018.1, FANhyb_rscf00000686.1.g00005.1, FANhyb_rscf00001046.1.g00004.1, FANhyb_rscf00001189.1.g00003.1, FANhyb_rscf00000084.1.g00014.1, FANhyb_rscf00000049.1.g00006.1, FANhyb_rscf00004028.1.g00001.1, FANhyb_icon20184211_s.1.g00001.1, FANhyb_rscf00001175.1.g00004.1, FANhyb_rscf00000513.1.g00007.1, FANhyb_rscf00000005.1.g00048.1, FANhyb_rscf00000571.1.g00001.1, FANhyb_rscf00003418.1.g00001.1, FANhyb_rscf00000025.1.g00018.1, FANhyb_rscf00000224.1.g00015.1, FANhyb_icon00006165_a.1.g00001.1, FANhyb_icon00002426_a.1.g00001.1, FANhyb_rscf00000597.1.g00005.1, FANhyb_rscf00000744.1.g00003.1, FANhyb_icon00024231_a.1.g00001.1, FANhyb_rscf00000542.1.g00008.1,
FANhyb_rscf00000703.1.g00005.1, FANhyb_rscf00004125.1.g00001.1, FANhyb_icon00001375_a.1.g00001.1, FANhyb_rscf00000109.1.g00018.1, FANhyb_rscf00000456.1.g00013.1, FANhyb_rscf00000308.1.g00007.1, FANhyb_rscf00000206.1.g00015.1, FANhyb_rscf00000011.1.g00014.1, FANhyb_rscf00000006.1.g00018.1, FANhyb_icon00002570_a.1.g00001.1, FANhyb_rscf00000775.1.g00002.1, FANhyb_rscf00000702.1.g00007.1, FANhyb_icon00007204_a.1.g00001.1, FANhyb_icon00000906_a.1.g00001.1, FANhyb_rscf00000680.1.g00006.1, FANhyb_icon20675638_s.1.g00001.1, FANhyb_rscf00000142.1.g00009.1, FANhyb_rscf00000319.1.g00005.1, FANhyb_rscf00001200.1.g00005.1, FANhyb_rscf00002288.1.g00001.1, FANhyb_rscf00001657.1.g00001.1, FANhyb_rscf00000773.1.g00003.1, FANhyb_rscf00004737.1.g00001.1, FANhyb_icon20400535_s.1.g00001.1, FANhyb_rscf00002217.1.g00001.1,
FANhyb_rscf00000166.1.g00012.1, FANhyb_icon20582044_s.1.g00001.1, FANhyb_rscf00001296.1.g00003.1, FANhyb_icon00010873_a.1.g00001.1, FANhyb_rscf00000327.1.g00009.1, FANhyb_rscf00003713.1.g00001.1, FANhyb_rscf00001392.1.g00004.1, FANhyb_rscf00000018.1.g00013.1, FANhyb_rscf00000053.1.g00026.1, FANhyb_rscf00001542.1.g00002.1, FANhyb_icon00032508_a.1.g00001.1, FANhyb_rscf00001277.1.g00003.1, FANhyb_rscf00000126.1.g00017.1, FANhyb_icon00005093_a.1.g00001.1, FANhyb_icon00011283_a.1.g00001.1, FANhyb_icon00000805_a.1.g00001.1, FANhyb_rscf00004338.1.g00001.1, FANhyb_icon00029286_a.1.g00001.1, FANhyb_rscf00000110.1.g00023.1, FANhyb_icon00008721_a.1.g00001.1, FANhyb_rscf00001309.1.g00003.1, FANhyb_rscf00000156.1.g00011.1, FANhyb_rscf00000244.1.g00005.1, FANhyb_rscf00000809.1.g00007.1, FANhyb_icon00007903_a.1.g00001.1,
FANhyb_rscf00000020.1.g00027.1, FANhyb_rscf00000314.1.g00015.1, FANhyb_rscf00002046.1.g00001.1, FANhyb_icon00018754_a.1.g00001.1, FANhyb_rscf00000688.1.g00010.1, FANhyb_icon00017320_a.1.g00001.1, FANhyb_rscf00000904.1.g00002.1, FANhyb_icon19991331_s.1.g00001.1, FANhyb_rscf00000073.1.g00015.1, FANhyb_rscf00000192.1.g00009.1, FANhyb_icon00002609_a.1.g00001.1, FANhyb_rscf00005854.1.g00001.1, FANhyb_rscf00000467.1.g00007.1, FANhyb_rscf00001437.1.g00005.1, FANhyb_icon00013964_a.1.g00001.1, FANhyb_rscf00000236.1.g00001.1, FANhyb_rscf00000191.1.g00015.1, FANhyb_rscf00000172.1.g00012.1, FANhyb_rscf00000570.1.g00004.1, FANhyb_rscf00000380.1.g00004.1, FANhyb_rscf00000006.1.g00029.1, FANhyb_rscf00002143.1.g00001.1, FANhyb_icon00012085_a.1.g00001.1, FANhyb_rscf00004260.1.g00001.1, FANhyb_icon00001733_a.1.g00001.1,
FANhyb_icon00025526_a.1.g00001.1, FANhyb_icon00007471_a.1.g00001.1, FANhyb_rscf00000102.1.g00002.1, FANhyb_rscf00000602.1.g00004.1, FANhyb_icon00000866_a.1.g00001.1, FANhyb_rscf00004202.1.g00001.1, FANhyb_rscf00000004.1.g00032.1, FANhyb_rscf00000402.1.g00006.1, FANhyb_rscf00003273.1.g00001.1, FANhyb_rscf00007091.1.g00001.1, FANhyb_rscf00000018.1.g00024.1, FANhyb_rscf00000478.1.g00010.1, FANhyb_rscf00002227.1.g00001.1, FANhyb_rscf00000013.1.g00006.1, FANhyb_rscf00000005.1.g00006.1, FANhyb_icon00011675_a.1.g00001.1, FANhyb_rscf00002134.1.g00001.1, FANhyb_rscf00006694.1.g00001.1, FANhyb_icon00005843_a.1.g00001.1, FANhyb_rscf00003182.1.g00002.1, FANhyb_rscf00000215.1.g00012.1, FANhyb_rscf00000240.1.g00002.1, FANhyb_rscf00002221.1.g00002.1, FANhyb_icon19182953_s.1.g00001.1, FANhyb_rscf00002278.1.g00001.1,
FANhyb_rscf00000409.1.g00006.1, FANhyb_rscf00000589.1.g00007.1, FANhyb_rscf00001347.1.g00002.1, FANhyb_rscf00002830.1.g00001.1, FANhyb_icon00012856_a.1.g00001.1, FANhyb_icon00023722_a.1.g00001.1, FANhyb_icon00003149_a.1.g00001.1, FANhyb_rscf00005713.1.g00001.1, FANhyb_icon00011072_a.1.g00001.1, FANhyb_rscf00000704.1.g00004.1, FANhyb_icon00009047_a.1.g00001.1, FANhyb_icon00011303_a.1.g00001.1, FANhyb_icon00000629_a.1.g00001.1, FANhyb_rscf00003939.1.g00001.1, FANhyb_rscf00000229.1.g00005.1, FANhyb_icon00022795_a.1.g00001.1, FANhyb_rscf00002534.1.g00001.1, FANhyb_icon00006886_a.1.g00001.1, FANhyb_icon00023644_a.1.g00001.1, FANhyb_rscf00000006.1.g00024.1, FANhyb_rscf00000405.1.g00006.1, FANhyb_rscf00000086.1.g00012.1, FANhyb_icon00000090_a.1.g00002.1, FANhyb_icon00004840_a.1.g00001.1, FANhyb_rscf00000255.1.g00005.1,
FANhyb_rscf00002001.1.g00001.1, FANhyb_rscf00000382.1.g00007.1, FANhyb_rscf00000323.1.g00007.1, FANhyb_rscf00004476.1.g00002.1, FANhyb_icon00010054_a.1.g00001.1, FANhyb_rscf00004365.1.g00001.1, FANhyb_rscf00001622.1.g00001.1, FANhyb_rscf00000229.1.g00008.1, FANhyb_rscf00000404.1.g00003.1, FANhyb_rscf00005302.1.g00001.1, FANhyb_rscf00000053.1.g00021.1, FANhyb_rscf00001865.1.g00003.1, FANhyb_rscf00000613.1.g00002.1, FANhyb_icon00001112_a.1.g00001.1, FANhyb_rscf00000328.1.g00003.1, FANhyb_rscf00000194.1.g00008.1, FANhyb_icon00007660_a.1.g00001.1, FANhyb_icon00038233_a.1.g00001.1, FANhyb_rscf00000327.1.g00010.1, FANhyb_rscf00000047.1.g00008.1, FANhyb_rscf00000627.1.g00002.1, FANhyb_rscf00000416.1.g00007.1, FANhyb_icon00010309_a.1.g00001.1, FANhyb_rscf00000609.1.g00002.1, FANhyb_rscf00000028.1.g00011.1

Regulon: FANhyb_rscf00001325.1.g00003.1 targets
